Phospholipid metabolism in Jaculus jaculus

Class: Lipid metabolism. Proteins placed by automatic annotation (unreviewed entries).

Member: 1-acylglycerophosphocholine O-acyltransferase (EC 2.3.1.23); 1-acylglycerol-3-phosphate O-acyltransferase (EC 2.3.1.51); 1-alkylglycerophosphocholine O-acetyltransferase (EC 2.3.1.67); plasmalogen synthase (EC 2.3.1.25). Genes: Lpcat2 (A0A8C5K1Q3)
  a 1-acyl-sn-glycero-3-phosphocholine + an acyl-CoA = a 1,2-diacyl-sn-glycero-3-phosphocholine + CoA [RHEA:12937]
  1-hexadecanoyl-sn-glycero-3-phosphocholine + (9Z)-octadecenoyl-CoA = 1-hexadecanoyl-2-(9Z-octadecenoyl)-sn-glycero-3-phosphocholine + CoA [RHEA:35991]
  a 1-acyl-sn-glycero-3-phosphate + an acyl-CoA = a 1,2-diacyl-sn-glycero-3-phosphate + CoA [RHEA:19709]
  a 1-O-alkyl-sn-glycero-3-phosphocholine + acetyl-CoA = a 1-O-alkyl-2-acetyl-sn-glycero-3-phosphocholine + CoA [RHEA:18461]
  1-hexadecanoyl-sn-glycero-3-phosphocholine + acetyl-CoA = 1-hexadecanoyl-2-acetyl-sn-glycero-3-phosphocholine + CoA [RHEA:37703]
  1-O-hexadecyl-sn-glycero-3-phosphocholine + acetyl-CoA = 1-O-hexadecyl-2-acetyl-sn-glycero-3-phosphocholine + CoA [RHEA:37719]
  a 1-O-(1Z-alkenyl)-sn-glycero-3-phosphocholine + an acyl-CoA = a 1-O-(1Z-alkenyl)-2-acyl-sn-glycero-3-phosphocholine + CoA [RHEA:10344]
  1-hexadecanoyl-sn-glycero-3-phosphate + (9Z)-octadecenoyl-CoA = 1-hexadecanoyl-2-(9Z-octadecenoyl)-sn-glycero-3-phosphate + CoA [RHEA:33187]
  1-(9Z-octadecenoyl)-sn-glycero-3-phosphate + (9Z)-octadecenoyl-CoA = 1,2-di-(9Z-octadecenoyl)-sn-glycero-3-phosphate + CoA [RHEA:37131]
  pentadecanoyl-CoA + 1-(9Z-octadecenoyl)-sn-glycero-3-phosphate = 1-(9Z)-octadecenoyl-2-pentadecanoyl-sn-glycero-3-phosphate + CoA [RHEA:37175]
  1-O-octadecyl-sn-glycero-3-phosphocholine + (5Z,8Z,11Z,14Z)-eicosatetraenoyl-CoA = 1-O-octadecyl-2-(5Z,8Z,11Z,14Z)-eicosatetraenoyl-sn-glycero-3-phosphocholine + CoA [RHEA:37747]
  1-heptadecanoyl-sn-glycero-3-phosphate + (9Z)-octadecenoyl-CoA = 1-heptadecanoyl-2-(9Z)-octadecenoyl-sn-glycero-3-phosphate + CoA [RHEA:37151]
  1-O-octadecyl-sn-glycero-3-phosphocholine + acetyl-CoA = 1-O-octadecyl-2-acetyl-sn-glycero-3-phosphocholine + CoA [RHEA:37699]
  a 1-O-(1Z-alkenyl)-sn-glycero-3-phosphocholine + acetyl-CoA = 1-O-(1Z)-alkenyl-2-acetyl-sn-glycero-3-phosphocholine + CoA [RHEA:37711]
  1-octadecanoyl-sn-glycero-3-phosphocholine + acetyl-CoA = 1-octadecanoyl-2-acetyl-sn-glycero-3-phosphocholine + CoA [RHEA:37707]
  1-(9Z-octadecenoyl)-sn-glycero-3-phosphate + hexadecanoyl-CoA = 1-(9Z)-octadecenoyl-2-hexadecanoyl-sn-glycero-3-phosphate + CoA [RHEA:37143]
  heptadecanoyl-CoA + 1-(9Z-octadecenoyl)-sn-glycero-3-phosphate = 1-(9Z)-octadecenoyl-2-heptadecanoyl-sn-glycero-3-phosphate + CoA [RHEA:37155]
  nonadecanoyl-CoA + 1-(9Z-octadecenoyl)-sn-glycero-3-phosphate = 1-(9Z)-octadecenoyl-2-nonadecanoyl-sn-glycero-3-phosphate + CoA [RHEA:37595]
  1-octadecanoyl-sn-glycero-3-phosphate + (9Z)-octadecenoyl-CoA = 1-octadecanoyl-2-(9Z-octadecenoyl)-sn-glycero-3-phosphate + CoA [RHEA:37163]
  1-(9Z-octadecenoyl)-sn-glycero-3-phosphate + (9Z,12Z)-octadecadienoyl-CoA = 1-(9Z)-octadecenoyl-2-(9Z,12Z)-octadecadienoyl-sn-glycero-3-phosphate + CoA [RHEA:37159]
  1-(9Z-octadecenoyl)-sn-glycero-3-phosphate + tetradecanoyl-CoA = 1-(9Z)-octadecenoyl-2-tetradecanoyl-sn-glycero-3-phosphate + CoA [RHEA:37171]
Member: phosphatidate phosphatase (EC 3.1.3.4); diacylglycerol diphosphate phosphatase (EC 3.6.1.75). Genes: Plpp4 (A0A8C5P572)
  a 1,2-diacyl-sn-glycero-3-phosphate + H2O = a 1,2-diacyl-sn-glycerol + phosphate [RHEA:27429]
  a 1,2-diacyl-sn-glycerol 3-diphosphate + H2O = a 1,2-diacyl-sn-glycero-3-phosphate + phosphate + H(+) [RHEA:27449]
  1-(9Z-octadecenoyl)-sn-glycero-3-phosphate + H2O = 1-(9Z-octadecenoyl)-sn-glycerol + phosphate [RHEA:39835]
  1,2-dioctanoyl-sn-glycero-3-diphosphate + H2O = 1,2-dioctanoyl-sn-glycero-3-phosphate + phosphate + H(+) [RHEA:42856]
  1,2-dioctanoyl-sn-glycero-3-phosphate + H2O = 1,2-dioctanoyl-sn-glycerol + phosphate [RHEA:42860]
Member: phosphatidate phosphatase (EC 3.1.3.4); diacylglycerol diphosphate phosphatase (EC 3.6.1.75). Genes: Plpp5 (A0A8C5NX77)
  a 1,2-diacyl-sn-glycero-3-phosphate + H2O = a 1,2-diacyl-sn-glycerol + phosphate [RHEA:27429]
  1-(9Z-octadecenoyl)-sn-glycero-3-phosphate + H2O = 1-(9Z-octadecenoyl)-sn-glycerol + phosphate [RHEA:39835]
  a 1,2-diacyl-sn-glycerol 3-diphosphate + H2O = a 1,2-diacyl-sn-glycero-3-phosphate + phosphate + H(+) [RHEA:27449]
  1,2-dioctanoyl-sn-glycero-3-diphosphate + H2O = 1,2-dioctanoyl-sn-glycero-3-phosphate + phosphate + H(+) [RHEA:42856]
  1,2-dioctanoyl-sn-glycero-3-phosphate + H2O = 1,2-dioctanoyl-sn-glycerol + phosphate [RHEA:42860]
Member: phosphatidate phosphatase (EC 3.1.3.4); diacylglycerol diphosphate phosphatase (EC 3.6.1.75). Genes: Plpp5 (A0A8C5KDB8)
  a 1,2-diacyl-sn-glycero-3-phosphate + H2O = a 1,2-diacyl-sn-glycerol + phosphate [RHEA:27429]
  1-(9Z-octadecenoyl)-sn-glycero-3-phosphate + H2O = 1-(9Z-octadecenoyl)-sn-glycerol + phosphate [RHEA:39835]
  a 1,2-diacyl-sn-glycerol 3-diphosphate + H2O = a 1,2-diacyl-sn-glycero-3-phosphate + phosphate + H(+) [RHEA:27449]
  1,2-dioctanoyl-sn-glycero-3-phosphate + H2O = 1,2-dioctanoyl-sn-glycerol + phosphate [RHEA:42860]
  1,2-dioctanoyl-sn-glycero-3-diphosphate + H2O = 1,2-dioctanoyl-sn-glycero-3-phosphate + phosphate + H(+) [RHEA:42856]
Member: phosphatidate phosphatase (EC 3.1.3.4); diacylglycerol diphosphate phosphatase (EC 3.6.1.75); 2-lysophosphatidate phosphatase (EC 3.1.3.106). Genes: Plpp1 (A0A8C5L7W2)
  a 1,2-diacyl-sn-glycero-3-phosphate + H2O = a 1,2-diacyl-sn-glycerol + phosphate [RHEA:27429]
  a monoacyl-sn-glycero-3-phosphate + H2O = a monoacylglycerol + phosphate [RHEA:46736]
  1,2-dihexadecanoyl-sn-glycero-3-phosphate + H2O = 1,2-dihexadecanoyl-sn-glycerol + phosphate [RHEA:43236]
  N-(9Z-octadecenoyl)-ethanolamine phosphate + H2O = N-(9Z-octadecenoyl) ethanolamine + phosphate [RHEA:62160]
  an N-acylsphing-4-enine 1-phosphate + H2O = an N-acylsphing-4-enine + phosphate [RHEA:33743]
  N-(octanoyl)-sphing-4-enine-1-phosphate + H2O = N-octanoylsphing-4-enine + phosphate [RHEA:62040]
  1,2-di-(9Z-octadecenoyl)-sn-glycero-3-phosphate + H2O = 1,2-di-(9Z-octadecenoyl)-sn-glycerol + phosphate [RHEA:43244]
  (9Z)-octadecenoyl-sn-glycero-3-phosphate + H2O = (9Z-octadecenoyl)-glycerol + phosphate [RHEA:50884]
  sphing-4-enine 1-phosphate + H2O = sphing-4-enine + phosphate [RHEA:27518]
  a 1,2-diacyl-sn-glycerol 3-diphosphate + H2O = a 1,2-diacyl-sn-glycero-3-phosphate + phosphate + H(+) [RHEA:27449]
  1-(9Z-octadecenoyl)-sn-glycero-3-phosphate + H2O = 1-(9Z-octadecenoyl)-sn-glycerol + phosphate [RHEA:39835]
  1-hexadecanoyl-2-(9Z-octadecenoyl)-sn-glycero-3-phosphate + H2O = 1-hexadecanoyl-2-(9Z-octadecenoyl)-sn-glycerol + phosphate [RHEA:41255]
  a 1-acyl-sn-glycero-3-phosphate + H2O = a 1-acyl-sn-glycerol + phosphate [RHEA:33155]
Other members. Genes: Lpcat1 (A0A8C5NVJ0)
